Organism: Thermus thermophilus HB8, genome GCF_000091545.1 (Deinococcota); 18 of 23 orthologous groups of one pathway present.

- AroGA, 3-deoxy-D-arabino-heptulosonate 7-phosphate (DAHP) synthase (COG2876; EC 2.5.1.54): TTH_RS02035 (WP_011227901.1, 355 aa), TTH_RS04140 (WP_011228209.1, 344 aa)
- AroB, 3-dehydroquinate synthetase (COG0337; EC 4.2.3.4): TTH_RS07020 (WP_011228641.1, 348 aa)
- AroQ, 3-dehydroquinate dehydratase (COG0757; EC 4.2.1.10): TTH_RS06850 (WP_011173409.1, 149 aa)
- AroE, Shikimate 5-dehydrogenase (COG0169; EC 1.1.1.25): TTH_RS05345 (WP_011228401.1, 263 aa)
- AroK, Shikimate kinase (COG0703; EC 2.7.1.71): TTH_RS07015 (WP_008632876.1, 184 aa)
- AroA, 5-enolpyruvylshikimate-3-phosphate synthase (COG0128; EC 2.5.1.19): TTH_RS02375 (WP_011227950.1, 427 aa)
- AroC, Chorismate synthase (COG0082; EC 4.2.3.5): TTH_RS07010 (WP_011228640.1, 383 aa)
- PheA, Chorismate mutase (COG1605; EC 5.4.99.5): TTH_RS02035 (WP_011227901.1, 355 aa)
- AroH, Chorismate mutase AroH (COG4401; EC 5.4.99.5): TTH_RS04485 (WP_011172959.1, 122 aa)
- PheA2, Prephenate dehydratase (COG0077; EC 4.2.1.51): TTH_RS05620 (WP_038038884.1, 277 aa)
- TyrA, Prephenate dehydrogenase (COG0287; EC 1.3.1.12): TTH_RS04135 (WP_011228208.1, 359 aa)
- TrpE, Anthranilate/para-aminobenzoate synthases component I (COG0147): TTH_RS03230 (WP_011228075.1, 620 aa), TTH_RS09360 (WP_011173868.1, 462 aa)
- PabA, Anthranilate/para-aminobenzoate synthase component II (glutamine amidotransferase) (COG0512): TTH_RS03230 (WP_011228075.1, 620 aa), TTH_RS09355 (WP_164926075.1, 193 aa)
- TrpD, Anthranilate phosphoribosyltransferase glycosyltransferase domain (COG0547; EC 2.4.2.18): TTH_RS09350 (WP_011173866.1, 329 aa)
- TrpF, Phosphoribosylanthranilate isomerase (COG0135; EC 5.3.1.24): TTH_RS00395 (WP_011227693.1, 203 aa)
- TrpC, Indole-3-glycerol phosphate synthase (COG0134; EC 4.1.1.48): TTH_RS05905 (WP_011228482.1, 254 aa)
- TrpA, Tryptophan synthase alpha chain (COG0159; EC 4.2.1.20): TTH_RS05570 (WP_011228434.1, 271 aa)
- TrpB, Tryptophan synthase beta chain (COG0133; EC 4.2.1.20): TTH_RS05575 (WP_011173169.1, 418 aa)
Not found in this genome: AroG1 (COG0722), AroG2 (COG3200), AroD (COG0710), AroK2 (COG1685), TrpB2 (COG1350)

Pathway or system: Aromatic amino acid biosynthesis.
